EMBL GEMs Carnobacterium divergens DSM 20623 66: Glutamate metabolism
Organism: Carnobacterium divergens DSM 20623 66
3 reactions and 3 genes.
The model file names no subsystems; reactions are grouped by the subsystem or pathway that their identifiers have in BiGG, VMH, KEGG or MetaCyc, so a group may be only a fragment of its pathway.

1. Glutamine synthetase, EC 6.3.1.2
   ATP + L-Glutamate + Ammonium → ADP + L-Glutamine + H+ + Phosphate  (cytosol)
   Genes: glnA [WP_034570271_1]

2. Glutamate Decarboxylase, EC 4.1.1.15
   L-Glutamate + H+ → 4-Aminobutanoate + CO2  (cytosol)
   Genes: gad [WP_034569211_1]

3. Glutamate dehydrogenase (NADP), EC 1.4.1.4
   L-Glutamate + H2O + Nicotinamide adenine dinucleotide phosphate ⇌ 2-Oxoglutarate + H+ + Nicotinamide adenine dinucleotide phosphate - reduced + Ammonium  (cytosol)
   Genes: gdhA [WP_034569278_1]